Phosphatidylcholine biosynthesis in Trema orientale

Class: Phospholipid metabolism. Proteins placed by automatic annotation (unreviewed entries).

Member: phosphatidyl-N-methylethanolamine N-methyltransferase (EC 2.1.1.71). Genes: TorRG33x02_148400 (A0A2P5EUV2)
  a 1,2-diacyl-sn-glycero-3-phospho-N,N-dimethylethanolamine + S-adenosyl-L-methionine = a 1,2-diacyl-sn-glycero-3-phosphocholine + S-adenosyl-L-homocysteine + H(+) [RHEA:32739]
  a 1,2-diacyl-sn-glycero-3-phospho-N-methylethanolamine + S-adenosyl-L-methionine = a 1,2-diacyl-sn-glycero-3-phospho-N,N-dimethylethanolamine + S-adenosyl-L-homocysteine + H(+) [RHEA:32735]
Other members. Genes: TorRG33x02_260860 (A0A2P5D699)
